Organism: Halorientalis persicus. Proteins placed by automatic annotation (unreviewed entries).

Sub-pathway: isopentenyl diphosphate from (R)-mevalonate
Step 1 of 3: mevalonate kinase (EC 2.7.1.36). Genes: mvk (SAMN05216388_1005231, A0A1H8K1A5)
  (R)-mevalonate + ATP = (R)-5-phosphomevalonate + ADP + H(+) [RHEA:17065]

Pathway: isopentenyl diphosphate biosynthesis via mevalonate pathway (isoprenoid biosynthesis) in Halorientalis persicus.
